# Neurl2
Organism: Mus musculus (translated from human by orthology)
Evidence: text mining, prediction, high-throughput screens or automatic expansion of pathway diagrams; not curated as such by hand
Identifier: A2A5J5

Text-mined or predicted regulation:
1. Transcription factors without a cited paper, each regulates transcription of Neurl2: Atf3, Ebf1, Esrra, Hnf4g, Nfe2, Rxra, Usf1, Usf2 [ENCODE-proximal]; Ctcf, E2f4, Tfap2c [PAZAR, DoRothEA confidence D]; Hnf4a [ENCODE-proximal, JASPAR, PAZAR, DoRothEA confidence C]; Rara [ReMap, DoRothEA confidence D]